Organism: Swingsia samuiensis. Proteins placed by automatic annotation (unreviewed entries).

Sub-pathway: UMP from uracil
Step 1 of 1: uracil phosphoribosyltransferase (EC 2.4.2.9). Genes: upp (E3D00_01760, A0A4Y6UKA0)
  UMP + diphosphate = 5-phospho-alpha-D-ribose 1-diphosphate + uracil [RHEA:13017]

Pathway: UMP biosynthesis via salvage pathway (pyrimidine metabolism) in Swingsia samuiensis.
